MapMan bin: Lipid metabolism > glycerolipid metabolism > phosphatidylglycerol biosynthesis
Species: Zea mays
Database: MapMan bin assignment (MapMan store resource 537)
Identifier: 5.2.7
Parent bin: Lipid metabolism > glycerolipid metabolism
Child terms with annotated genes: Lipid metabolism > glycerolipid metabolism > phosphatidylglycerol biosynthesis > CDP-diacylglycerol synthase (11); Lipid metabolism > glycerolipid metabolism > phosphatidylglycerol biosynthesis > phosphatidylglycerophosphate synthase (PGPS) (4); Lipid metabolism > glycerolipid metabolism > phosphatidylglycerol biosynthesis > phosphatidylglycerophosphate phosphatase (PGPP) (1); Lipid metabolism > glycerolipid metabolism > phosphatidylglycerol biosynthesis > phosphatidylglycerophosphate phosphatase (PTPMT) (5)

Lipid metabolism > glycerolipid metabolism > phosphatidylglycerol biosynthesis > CDP-diacylglycerol synthase (11):
LOC100194409, LOC100283421, LOC100284256, LOC100284438, LOC100284896, Zm00001d007860, Zm00001d020000, Zm00001d025183, Zm00001d028795, Zm00001d032730, Zm00001d035813

Lipid metabolism > glycerolipid metabolism > phosphatidylglycerol biosynthesis > phosphatidylglycerophosphate synthase (PGPS) (4):
- LOC100284703 (CDP-diacylglycerol--glycerol-3-phosphate 3-phosphatidyltransferase)
- LOC100281305 (uncharacterized LOC100281305)
- Zm00001d024529
- Zm00001d002367

Lipid metabolism > glycerolipid metabolism > phosphatidylglycerol biosynthesis > phosphatidylglycerophosphate phosphatase (PGPP) (1):
LOC100216900

Lipid metabolism > glycerolipid metabolism > phosphatidylglycerol biosynthesis > phosphatidylglycerophosphate phosphatase (PTPMT) (5):
LOC100282515, LOC100383730, LOC732724, LOC732727, Zm00001d025213
